EMBL GEMs Millionella massiliensis Marseille P3215: Alternate Carbon Metabolism
Organism: Millionella massiliensis Marseille P3215
60 reactions and 51 genes.
The model file names no subsystems; reactions are grouped by the subsystem or pathway that their identifiers have in BiGG, VMH, KEGG or MetaCyc, so a group may be only a fragment of its pathway.

1. 5-dehydro-D-gluconate reductase (5DGLCNR), EC 1.1.1.69
   5-Dehydro-D-gluconate + H+ + Nicotinamide adenine dinucleotide phosphate - reduced <=> D-Gluconate + Nicotinamide adenine dinucleotide phosphate  (cytosol)
   Genes: WP_071133687.1

2. Arabinose-5-phosphate isomerase (A5PISO), EC 5.3.1.13
   D-Ribulose 5-phosphate <=> D-Arabinose 5-phosphate  (cytosol)
   Genes: WP_071135051.1

3. N-Acetylneuraminate lyase (ACNML), EC 4.1.3.3
   N-Acetylneuraminate => N-Acetyl-D-mannosamine + Pyruvate  (cytosol)

4. Methylisocitrate lyase (MCITL2), EC 4.1.3.30
   Methylisocitrate <=> Pyruvate + Succinate  (cytosol)

5. Alcohol dehydrogenase (methanol) (ALCD1), EC 1.1.1.244
   Methanol + Nicotinamide adenine dinucleotide <=> Formaldehyde + H+ + Nicotinamide adenine dinucleotide - reduced  (cytosol)
   Genes: WP_071133620.1

6. Altronate hydrolase (ALTRH), EC 4.2.1.7
   D-Altronate => 2-Dehydro-3-deoxy-D-gluconate + H2O  (cytosol)

7. 2-dehydro-3-deoxygluconokinase (DDGLK), EC 2.7.1.45
   2-Dehydro-3-deoxy-D-gluconate + ATP => 2-Dehydro-3-deoxy-D-gluconate 6-phosphate + ADP + H+  (cytosol)
   Genes: WP_071133686.1

8. L-fucose isomerase (ARABDI), EC 5.3.1.3
   D Arabinose <=> D-Ribulose  (cytosol)
   Genes: WP_071134334.1

9. 3,5-cyclic-nucleotide phosphodiesterase (CDGUNPD)
   H2O + Cyclic diguanosine monophosphate => H+ + 5-Phosphoguanylyl(3->5)guanosine  (cytosol)
   Genes: WP_071133586.1 or WP_071134589.1 or WP_071135307.1

10. D(-)-tartrate dehydratase (DTARTD), EC 4.2.1.81
   D-tartrate => H2O + Oxaloacetate  (cytosol)
   Genes: WP_071134587.1

11. 2-methylcitrate synthase (MCITS), EC 2.3.3.5
   H2O + Oxaloacetate + Propanoyl-CoA => 2-Methylcitrate + Coenzyme A + H+  (cytosol)
   Genes: WP_071133776.1

12. Glycerol-3-phosphate dehydrogenase (NADP) (G3PD2), EC 1.1.1.94
   Glycerol 3-phosphate + Nicotinamide adenine dinucleotide phosphate <=> Dihydroxyacetone phosphate + H+ + Nicotinamide adenine dinucleotide phosphate - reduced  (cytosol)
   Genes: WP_071134321.1

13. Alkaline phosphatase (ALKP), EC 3.1.3.2
   Dihydroxyacetone phosphate + H2O => Dihydroxyacetone + Phosphate  (cytosol)
   Genes: WP_071135190.1

14. Tagatose-bisphosphate aldolase (TGBPA), EC 4.1.2.40
   D-Tagatose 1,6-biphosphate <=> Dihydroxyacetone phosphate + Glyceraldehyde 3-phosphate  (cytosol)

15. Glucosamine-6-phosphate deaminase (G6PDA), EC 3.5.99.6
   D-Glucosamine 6-phosphate + H2O => D-Fructose 6-phosphate + Ammonium  (cytosol)
   Genes: WP_071133564.1 or WP_071134036.1

16. Mannose-6-phosphate isomerase (MAN6PI), EC 5.3.1.8
   D-Mannose 6-phosphate <=> D-Fructose 6-phosphate  (cytosol)
   Genes: WP_071134082.1 or WP_071135238.1

17. Aldose-1-epimerase (GALM2pp), EC 5.1.3.3
   Beta D-Galactose => D-Galactose  (periplasm)
   Genes: WP_071134488.1

18. A-galactosidase (melibiose) (GALS3), EC 3.2.1.22
   H2O + Melibiose => D-Galactose + D-Glucose  (cytosol)
   Genes: WP_071133945.1 or WP_071134083.1

19. Galactokinase (GALKr), EC 2.7.1.6
   ATP + D-Galactose <=> ADP + Alpha-D-Galactose 1-phosphate + H+  (cytosol)
   Genes: WP_071134486.1

20. Xylose isomerase (XYLI2), EC 5.3.1.5
   D-Glucose <=> D-Fructose  (cytosol)
   Genes: WP_071134075.1

21. Hexokinase (D-fructose:ATP) (HEX7), EC 2.7.1.4
   ATP + D-Fructose => ADP + D-Fructose 6-phosphate + H+  (cytosol)
   Genes: WP_071135274.1

22. Galactitol-1-phosphate dehydrogenase (GLTPD), EC 1.1.1.251, 1.1.1.
   Galactitol 1-phosphate + Nicotinamide adenine dinucleotide <=> H+ + Nicotinamide adenine dinucleotide - reduced + D-Tagatose 6-phosphate  (cytosol)

23. Phosphofructokinase (PFK_2), EC 2.7.1.56
   ATP + D-Tagatose 6-phosphate => ADP + H+ + D-Tagatose 1,6-biphosphate  (cytosol)
   Genes: WP_071134126.1

24. Glucuronate isomerase (D-glucuronate) (GUI1), EC 5.3.1.12
   D-Glucuronate <=> D-Fructuronate  (cytosol)
   Genes: WP_071133657.1

25. Mannonate oxidoreductase (MANAO), EC 1.1.1.57
   D-Mannonate + Nicotinamide adenine dinucleotide <=> D-Fructuronate + H+ + Nicotinamide adenine dinucleotide - reduced  (cytosol)

26. Glucuronate isomerase (D-galacturonate) (GUI2), EC 5.3.1.12
   D-Galacturonate <=> D-Tagaturonate  (cytosol)
   Genes: WP_071133657.1

27. Tagaturonate reductase (TAGURr), EC 1.1.1.58
   D-Altronate + Nicotinamide adenine dinucleotide <=> H+ + Nicotinamide adenine dinucleotide - reduced + D-Tagaturonate  (cytosol)

28. Hexokinase (D-mannose:ATP) (HEX4), EC 2.7.1.7
   ATP + D-Mannose => ADP + H+ + D-Mannose 6-phosphate  (cytosol)

29. Phosphomannomutase (PMANM), EC 5.4.2.8
   D-Mannose 1-phosphate <=> D-Mannose 6-phosphate  (cytosol)
   Genes: WP_071133567.1 or WP_071134097.1 or WP_071134453.1

30. Hydroxypyruvate reductase (NADH) (HPYRRx), EC 1.1.1.81
   H+ + Hydroxypyruvate + Nicotinamide adenine dinucleotide - reduced => (R)-Glycerate + Nicotinamide adenine dinucleotide  (cytosol)
   Genes: WP_071133938.1 or WP_071135278.1

31. Ketoinositol reductase (INOSR)
   Myo-Inositol + Nicotinamide adenine dinucleotide phosphate <=> H+ + Nicotinamide adenine dinucleotide phosphate - reduced + 2-Inosose  (cytosol)
   Genes: WP_071135356.1

32. B-galactosidase (LACZ), EC 3.2.1.23
   H2O + Lactose => D-Galactose + D-Glucose  (cytosol)
   Genes: WP_071133626.1 or WP_071133761.1 or WP_071134089.1 or WP_071134315.1 or WP_071134630.1 or WP_071134962.1

33. B-galactosidase (LACZpp), EC 3.2.1.23
   H2O + Lactose => D-Galactose + D-Glucose  (periplasm)
   Genes: WP_071134962.1

34. Lactaldehyde dehydrogenase (LCADi), EC 1.2.1.22
   H2O + L-Lactaldehyde + Nicotinamide adenine dinucleotide => 2 H+ + L-Lactate + Nicotinamide adenine dinucleotide - reduced  (cytosol)

35. Lacaldehyde reductase (S-propane-1,2-diol forming) (LCARS), EC 1.1.1.77
   H+ + L-Lactaldehyde + Nicotinamide adenine dinucleotide - reduced <=> (S)-Propane-1,2-diol + Nicotinamide adenine dinucleotide  (cytosol)
   Genes: WP_083377507.1

36. Maltodextrin glucosidase (maltoheptaose) (MLTG5), EC 3.2.1.20
   H2O + Maltoheptaose => D-Glucose + Maltohexaose  (cytosol)
   Genes: WP_071134083.1

37. Maltodextrin glucosidase (maltohexaose) (MLTG4), EC 3.2.1.20
   H2O + Maltohexaose => D-Glucose + Maltopentaose  (cytosol)
   Genes: WP_071134083.1

38. Maltodextrin glucosidase (maltopentaose) (MLTG3), EC 3.2.1.74
   H2O + Maltopentaose => D-Glucose + Maltotetraose  (cytosol)
   Genes: WP_071134083.1

39. Maltodextrin glucosidase (maltotetraose) (MLTG2)
   H2O + Maltotetraose => D-Glucose + Maltotriose  (cytosol)
   Genes: WP_071134083.1

40. Maltodextrin glucosidase (maltotriose) (MLTG1), EC 3.2.1.20
   H2O + Maltotriose => D-Glucose + Maltose  (cytosol)
   Genes: WP_071134083.1

41. Methylmalonyl-CoA mutase (MMM)
   Succinyl-CoA => (S)-Methylmalonyl-CoA  (cytosol)
   Genes: WP_071134686.1

42. Methylmalonyl-CoA decarboxylase (MMCD), EC 4.1.1.9
   H+ + (S)-Methylmalonyl-CoA => CO2 + Propanoyl-CoA  (cytosol)

43. Pyruvate synthase (POR3b)
   2-Oxobutanoate + Coenzyme A + Ferredoxin (oxidized form 4:2) <=> CO2 + H+ + Propanoyl-CoA + Ferredoxin (reduced form 4:2)  (cytosol)

44. Phosphate acetyltransferase (PTA2), EC 2.3.1.8
   Phosphate + Propanoyl-CoA => Coenzyme A + Propanoyl phosphate  (cytosol)
   Genes: WP_071134141.1

45. Propionate kinase (PPAKr), EC 2.7.2.15
   ADP + Propanoyl phosphate <=> ATP + Propionate (n-C3:0)  (cytosol)
   Genes: WP_071134142.1

46. Acetate-CoA ligase (ADP-forming) (ACCOAL), EC 6.2.1.13
   ATP + Coenzyme A + Propionate (n-C3:0) => ADP + Phosphate + Propanoyl-CoA  (cytosol)

47. Methylmalonyl-CoA epimerase (MME), EC 5.1.99.1
   (R)-Methylmalonyl-CoA <=> (S)-Methylmalonyl-CoA  (cytosol)
   Genes: WP_071135041.1

48. Methylmalonyl-CoA mutase (MMM2), EC 5.4.99.2
   Succinyl-CoA => (R)-Methylmalonyl-CoA  (cytosol)
   Genes: WP_071134686.1 or (WP_071134686.1 and WP_071134687.1)

49. D-mannonate hydrolyase (MNNH), EC 4.2.1.8
   D-Mannonate => 2-Dehydro-3-deoxy-D-gluconate + H2O  (cytosol)
   Genes: WP_071133656.1

50. Phosphoglucomutase (PGMT), EC 5.4.2.5
   D-Glucose 1-phosphate <=> D-Glucose 6-phosphate  (cytosol)
   Genes: WP_071134229.1 or WP_071135631.1

51. Alpha,alpha-trehalose-phosphate synthase (UDP-forming) (TRE6PS), EC 2.4.1.15
   D-Glucose 6-phosphate + UDPglucose => H+ + Alpha,alpha'-Trehalose 6-phosphate + UDP  (cytosol)

52. Trehalose-6-phosphate hydrolase (TRE6PH), EC 3.2.1.93
   H2O + Alpha,alpha'-Trehalose 6-phosphate => D-Glucose 6-phosphate + D-Glucose  (cytosol)
   Genes: WP_071134099.1

53. Phosphopentomutase 2 (deoxyribose) (PPM2), EC 5.4.2.7
   2-Deoxy-D-ribose 1-phosphate <=> 2-Deoxy-D-ribose 5-phosphate  (cytosol)

54. Deoxyribose-phosphate aldolase (DRPA), EC 4.1.2.4
   2-Deoxy-D-ribose 5-phosphate => Acetaldehyde + Glyceraldehyde 3-phosphate  (cytosol)
   Genes: WP_071133991.1 or WP_071134941.1

55. Aldehyde dehydrogenase (acetaldehyde, NAD) (ALDD2x), EC 1.2.1.5
   Acetaldehyde + H2O + Nicotinamide adenine dinucleotide => Acetate + 2 H+ + Nicotinamide adenine dinucleotide - reduced  (cytosol)
   Genes: WP_083377507.1

56. Ribokinase (RBK), EC 2.7.1.15
   ATP + D-Ribose => ADP + H+ + Alpha-D-Ribose 5-phosphate  (cytosol)
   Genes: WP_083377509.1

57. Sucrose hydrolyzing enzyme (SUCR), EC 3.2.1.48
   H2O + Sucrose => D-Fructose + D-Glucose  (cytosol)

58. UDPglucose 4-epimerase (UDPG4E), EC 5.1.3.2
   UDPglucose <=> UDPgalactose  (cytosol)
   Genes: WP_071134285.1

59. Xylose isomerase (XYLI1), EC 5.3.1.5
   D-Xylose <=> D-Xylulose  (cytosol)
   Genes: WP_071134075.1

60. Xylulokinase (XYLK), EC 2.7.1.17
   ATP + D-Xylulose => ADP + H+ + D-Xylulose 5-phosphate  (cytosol)
   Genes: WP_071133990.1

Genes: WP_071133687.1, WP_071135051.1, WP_071133620.1, WP_083377507.1, WP_071135190.1, WP_071134334.1, WP_071133586.1, WP_071134589.1, WP_071135307.1, WP_071133686.1, WP_071133991.1, WP_071134941.1, WP_071134587.1, WP_071134321.1, WP_071133564.1, WP_071134036.1, WP_071134486.1, WP_071134488.1, WP_071133945.1, WP_071134083.1, WP_071133657.1, WP_071135274.1, WP_071133938.1, WP_071135278.1, WP_071135356.1, WP_071133626.1, WP_071133761.1, WP_071134089.1, WP_071134315.1, WP_071134630.1, WP_071134962.1, WP_071134082.1, WP_071135238.1, WP_071133776.1, WP_071135041.1, WP_071134686.1, WP_071134687.1, WP_071133656.1, WP_071134126.1, WP_071134229.1, WP_071135631.1, WP_071133567.1, WP_071134097.1, WP_071134453.1, WP_071134142.1, WP_071134141.1, WP_083377509.1, WP_071134099.1, WP_071134285.1, WP_071134075.1, WP_071133990.1